Reactions with no subsystem in Streptococcus pantholopis TA 26
Subsystem of EMBL GEMs Streptococcus pantholopis TA 26, a genome-scale metabolic model of Streptococcus pantholopis TA 26. It holds 12 reactions and 8 genes.

1. NAD(P)H-flavin oxidoreductase (FLDO), EC 1.5.1.39
   Reduced FMN + NADP+ => FMN + H+ + NADPH  (cytosol)
   Genes: WP_067059934.1

2. Glutathione peroxidase (GTHPe_1)
   Oxidized glutathione + 2 H2O <=> 2 Reduced glutathione + Hydrogen peroxide  (extracellular space)
   Genes: WP_067060845.1

3. IMP cyclohydrolase (ICH), EC 3.5.4.10
   5-Formamido-1-(5-phospho-D-ribosyl)imidazole-4-carboxamide => H2O + IMP  (cytosol)
   Genes: WP_067064727.1

4. Acetohydroxy acid isomeroreductase (KARA1i), EC 1.1.1.86
   (S)-2-Acetolactate + H+ + NADPH => (R)-2,3-Dihydroxy-3-methylbutanoate + NADP+  (cytosol)
   Genes: WP_067063914.1

5. Nicotinate phosphoribosyltransferase (NCTPPRT)
   Nicotinate D-ribonucleotide + Diphosphate <=> H+ + Nicotinate + 5-Phospho-alpha-D-ribose 1-diphosphate  (cytosol)
   Genes: WP_067063635.1

6. Pyruvate synthase (POR_2)
   CoA + Pyruvate + Ferredoxin (oxidized form 4:2) <=> Acetyl-CoA + CO2 + H+ + Ferredoxin (reduced form 4:2)  (cytosol)

7. Hydroxymethylglutaryl CoA synthase (ir) (HMGCOASi), EC 2.3.3.10
   Acetoacetyl-CoA + Acetyl-CoA + H2O => CoA + H+ + Hydroxymethylglutaryl CoA  (cytosol)
   Genes: WP_067061545.1

8. Hydroxymethylglutaryl CoA reductase (ir) (HMGCOARi), EC 1.1.1.34
   2 H+ + 2 NADPH + Hydroxymethylglutaryl CoA => CoA + 2 NADP+ + R Mevalonate  (cytosol)
   Genes: WP_067061542.1

9. SCYSSL (SCYSSL_1)
   2 Reduced glutathione + S-Sulfo-L-cysteine <=> L-Cysteine + Oxidized glutathione + H+ + Sulfite  (cytosol)

10. O succinylhomoserine lyase  L cysteine (SHSL1_1)
   L-Cysteine + O-Succinyl-L-homoserine => H+ + Succinate + L Cystathionine  (cytosol)
   Genes: WP_067060420.1

11. Cystathionine g lyase (CYSTGL_1)
   H2O + L Cystathionine => 2-Oxobutanoate + L-Cysteine + Ammonium  (cytosol)

12. Biomass reaction (Growth)
   0.000215957 10-Formyltetrahydrofolate + 0.497466 L-Alanine + 0.000215957 S-Adenosyl-L-methionine + 0.286451 L-Arginine + 0.233442 L-Asparagine + 0.233442 L-Aspartate + 52.4155 ATP + 0.00504062 Calcium + 0.00504062 Chloride + 0.000557809 CoA + 9.68419e-05 Co2+ + 0.129292 CTP + 0.000686609 Cu2+ + 0.0886878 L-Cysteine + 0.0253397 DATP + 0.0261638 DCTP + 0.0261638 DGTP + 0.0253397 DTTP + 0.000215957 FAD + 0.00650293 Fe2+ + 0.00756142 Fe3+ + 0.254849 L-Glutamine + 0.254849 L-Glutamate + 0.59329 Glycine + 0.208303 GTP + 47.0666 H2O + 0.0917461 L-Histidine + 0.281354 L-Isoleucine + 0.189029 Potassium + 0.436303 L-Leucine + 0.332324 L-Lysine + 0.148832 L-Methionine + 0.00840103 Magnesium + 0.000215957 5,10-Methylenetetrahydrofolate + 0.000669178 Mn2+ + 9.68419e-05 Menaquinol 8 + 0.00177318 NAD+ + 0.000432883 NADP+ + 0.179414 L-Phenylalanine + 0.214074 L-Proline + 0.000215957 Pyridoxal 5'-phosphate + 0.000215957 Riboflavin + 0.208977 L-Serine + 0.004201 Sulfate + 0.000215957 5,6,7,8-Tetrahydrofolate + 0.000215957 Thiamine diphosphate + 0.245675 L-Threonine + 0.0550478 L-Tryptophan + 0.133541 L-Tyrosine + 0.0968419 Undecaprenyl-diphospho-N-acetylmuramoyl-(N-acetylglucosamine)-L-ala-D-glu-meso-2,6-diaminopimeloyl-D-ala-D-ala + 0.139553 UTP + 0.409798 L-Valine + 0.000330231 Zinc => 52.2462 ADP + 52.2462 H+ + 52.242 Phosphate + 0.749462 Diphosphate  (cytosol)